Biotin biosynthesis in Labilithrix luteola DSM 27648

Genome GCF_001263205.1 (Myxococcota); 7 of 8 orthologous groups present.

- UbiE, Ubiquinone/menaquinone biosynthesis C-methylase UbiE/MenG (COG2226): AKJ09_RS05915 (WP_146646202.1, 276 aa), AKJ09_RS06710 (WP_146646355.1, 264 aa), AKJ09_RS13265 (WP_205633698.1, 277 aa), AKJ09_RS23825 (WP_169927800.1, 227 aa), AKJ09_RS26250 (WP_146650353.1, 333 aa), AKJ09_RS27970 (WP_146650918.1, 314 aa), AKJ09_RS28445 (WP_146651009.1, 243 aa), AKJ09_RS29210 (WP_146651148.1, 512 aa), AKJ09_RS29870 (WP_146651268.1, 752 aa), AKJ09_RS29945 (WP_146651283.1, 249 aa), AKJ09_RS31610 (WP_169928025.1, 221 aa), AKJ09_RS32190 (WP_146651690.1, 258 aa), AKJ09_RS32220 (WP_146651695.1, 212 aa), AKJ09_RS35385 (WP_146652261.1, 337 aa), AKJ09_RS41520 (WP_146653374.1, 321 aa), AKJ09_RS41710 (WP_146653409.1, 273 aa), AKJ09_RS43815 (WP_146653806.1, 276 aa), AKJ09_RS43910 (WP_240488829.1, 293 aa), AKJ09_RS46155 (WP_146654235.1, 740 aa), AKJ09_RS48315 (WP_169928555.1, 274 aa), AKJ09_RS48370 (WP_146654642.1, 273 aa), AKJ09_RS50700 (WP_205634006.1, 230 aa), AKJ09_RS55330 (WP_146653791.1, 393 aa)
- CypX, Cytochrome P450 (COG2124; EC 1.14.14.46): AKJ09_RS03240 (WP_169927213.1, 462 aa), AKJ09_RS13015 (WP_169927502.1, 449 aa), AKJ09_RS27800 (WP_146650887.1, 506 aa), AKJ09_RS28455 (WP_146651011.1, 478 aa), AKJ09_RS46725 (WP_146654341.1, 462 aa)
- BioF, 7-keto-8-aminopelargonate synthetase (COG0156; EC 2.3.1.47): AKJ09_RS11165 (WP_146647180.1, 398 aa), AKJ09_RS15690 (WP_146648011.1, 381 aa), AKJ09_RS40455 (WP_146653174.1, 409 aa)
- BioA, Adenosylmethionine-8-amino-7-oxononanoate aminotransferase (COG0161; EC 2.6.1.62): AKJ09_RS19285 (WP_205633747.1, 446 aa), AKJ09_RS32200 (WP_146651692.1, 423 aa)
- BioD, Dethiobiotin synthetase (COG0132; EC 6.3.3.3): AKJ09_RS15695 (WP_146648012.1, 234 aa)
- BioB, Biotin synthase (COG0502; EC 2.8.1.6): AKJ09_RS37665 (WP_146652679.1, 330 aa)
- BirA2, Biotin-protein ligase (COG0340; EC 6.3.4.15): AKJ09_RS28960 (WP_146651104.1, 287 aa)
Not found in this genome: BioW (COG1424)
